Alpha-ribazole biosynthesis in Roseateles chitinivorans

Class: Nucleoside biosynthesis. Proteins placed by automatic annotation (unreviewed entries).

Sub-pathway: alpha-ribazole from 5,6-dimethylbenzimidazole
Step 1 of 2: nicotinate-nucleotide--dimethylbenzimidazole phosphoribosyltransferase (EC 2.4.2.21). Genes: cobT (CS062_23115, A0A2G9C327), CS062_03205 (A0A2G9CG83)
  5,6-dimethylbenzimidazole + nicotinate beta-D-ribonucleotide = alpha-ribazole 5'-phosphate + nicotinate + H(+) [RHEA:11196]
